MapMan bin: Nutrient uptake > metal homeostasis > iron > long-distance iron transport
Species: Chenopodium quinoa
Database: MapMan bin assignment (PLAZA 5.0)
Identifier: 25.4.2.5
Parent bin: Nutrient uptake > metal homeostasis > iron
Child terms with annotated genes: Nutrient uptake > metal homeostasis > iron > long-distance iron transport > ferric-citrate complex transporter (FRD) (4); Nutrient uptake > metal homeostasis > iron > long-distance iron transport > ferric cation chelator protein (FPN) (2); Nutrient uptake > metal homeostasis > iron > long-distance iron transport > metal chelator nicotianamine transporter (TCR) (6)

Nutrient uptake > metal homeostasis > iron > long-distance iron transport > ferric-citrate complex transporter (FRD) (4):
- AUR62000117
- AUR62019297
- AUR62023065
- LOC110705674 (protein DETOXIFICATION 43-like)

Nutrient uptake > metal homeostasis > iron > long-distance iron transport > ferric cation chelator protein (FPN) (2):
- LOC110730491 (solute carrier family 40 member 1-like)
- LOC110698109 (solute carrier family 40 member 2-like)

Nutrient uptake > metal homeostasis > iron > long-distance iron transport > metal chelator nicotianamine transporter (TCR) (6):
- AUR62010006
- AUR62012995
- AUR62014014
- LOC110685986 (hippocampus abundant transcript-like protein 1)
- LOC110707043 (hippocampus abundant transcript-like protein 1)
- LOC110720420 (hippocampus abundant transcript-like protein 1)
